CMP-3-deoxy-D-manno-octulosonate biosynthesis in Hymenobacter metallilatus

Class: Nucleotide-sugar biosynthesis. Proteins placed by automatic annotation (unreviewed entries).

Sub-pathway: CMP-3-deoxy-D-manno-octulosonate from 3-deoxy-D-manno-octulosonate and CTP
Step 1 of 1: 3-deoxy-manno-octulosonate cytidylyltransferase (EC 2.7.7.38). Genes: kdsB (EI290_21245, A0A428IYI3)
  3-deoxy-alpha-D-manno-oct-2-ulosonate + CTP = CMP-3-deoxy-beta-D-manno-octulosonate + diphosphate [RHEA:23448]
